Organism: Elaeis guineensis
Source: MapMan bin assignment (PLAZA 5.0)

Genes assigned to this bin (3):
- p5.00_sc00017_p0079
- p5.00_sc00103_p0047
- p5.00_sc16362_p0001

MapMan bin: Coenzyme metabolism > iron-sulfur cluster assembly machinery > cytosolic CIA system > assembly phase > electron donor complex > component DRE2
Identifier: 7.11.3.1.1.1
Parent bin: Coenzyme metabolism > iron-sulfur cluster assembly machinery > cytosolic CIA system > assembly phase > electron donor complex
